Organism: Oropetium thomaeum
Source: MapMan bin assignment (PLAZA 5.0)

Phase (6):
Ot_Chr10_g24072, Ot_Chr1_g02876, Ot_Chr2_g22125, Ot_Chr3_g07033, Ot_Chr3_g18767, Ot_Chr4_g01235

Transfer phase (7):
Ot_Chr10_gn30066, Ot_Chr2_g10815, Ot_Chr2_g16239, Ot_Chr2_g23427, Ot_Chr3_g12900, Ot_Chr3_g26335, Ot_Chr4_g01139

MapMan bin: Coenzyme metabolism > iron-sulfur cluster assembly machinery > plastidial SUF system
Identifier: 7.11.1
Parent bin: Coenzyme metabolism > iron-sulfur cluster assembly machinery
Child terms with annotated genes: Coenzyme metabolism > iron-sulfur cluster assembly machinery > plastidial SUF system > assembly phase (6); Coenzyme metabolism > iron-sulfur cluster assembly machinery > plastidial SUF system > transfer phase (7)
